Starch and sucrose metabolism in Bacteroides thetaiotaomicron ERR2221274
Subsystem of AGORA2 Bacteroides thetaiotaomicron ERR2221274, a genome-scale metabolic model of Bacteroides thetaiotaomicron ERR2221274, version 2.01. It holds 21 reactions and 19 genes.

reaction | equation | compartment | EC | gene rule | PMID
Alpha-Amylase, Extracellular (Strch1 -> Strch2), periplasmatic | 8 H2O + starch, structure 1 (1,6-{7[1,4-Glc], 4[1,4-Glc]}) -> 8 D-glucose + starch, structure 2 (1,6-{2[1,4-Glc], [1,4-Glc]}) | periplasm | - | - | -
Oligo-1, 6-Glucosidase (Strch2 ->Strch3), Extracellular, periplasmatic | H2O + starch, structure 2 (1,6-{2[1,4-Glc], [1,4-Glc]}) -> D-glucose + Maltose | periplasm | - | - | -
Alpha-Amylase, Extracellular (Glygn2 -> Glygn4), periplasmatic | glycogen, structure 2 (glycogenin-1,6-{7[1,4-Glc], 4[1,4-Glc]}) + 8 H2O -> 8 D-glucose + glycogen, structure 4 (glycogenin-1,6-{2[1,4-Glc], [1,4-Glc]}) | periplasm | - | - | -
Oligo-1, 6-Glucosidase (Glygn4 -> Glygn5), Extracellular, periplasmatic | glycogen, structure 4 (glycogenin-1,6-{2[1,4-Glc], [1,4-Glc]}) + H2O -> D-glucose + glycogen, structure 5 (glycogenin-2[1,4-Glc]) | periplasm | - | - | -
Glucoamylase, Extracellular (Glygn5 -> Malt), periplasmatic | glycogen, structure 5 (glycogenin-2[1,4-Glc]) + H2O -> Tyr-194 of apo-glycogenin protein (primer for glycogen synthesis) + Maltose | periplasm | - | - | -
Amylopectin hydrolysis, periplasmatic | Amylopectin, 900 repeat units + 299 H2O -> 300 maltotriose | periplasm | - | - | -
amylose hydrolysis by alpha-1,4-amylase, periplasmatic | amylose (n=300 repeat units, alpha-1,4-glc) + 199 H2O -> 100 D-glucose + 100 Maltose | periplasm | - | - | -
1,4-beta-D-Glucan glucohydrolase | cellobiose + H2O -> 2 D-glucose | cytosol | 3.2.1.21 | ERR2221274.contigs.RAST.CDS.314 or ERR2221274.contigs.RAST.CDS.754 or ERR2221274.contigs.RAST.CDS.5150 or ERR2221274.contigs.RAST.CDS.1891 or ERR2221274.contigs.RAST.CDS.3243 or ERR2221274.contigs.RAST.CDS.3038 or ERR2221274.contigs.RAST.CDS.1886 or ERR2221274.contigs.RAST.CDS.4889 | -
beta-glucosidase (methyl-alpha-D-glucoside) | H2O + alpha-Methyl-D-glucoside <-> D-glucose + methanol | cytosol | 3.2.1.21 | ERR2221274.contigs.RAST.CDS.1886 or ERR2221274.contigs.RAST.CDS.3038 or ERR2221274.contigs.RAST.CDS.4889 or ERR2221274.contigs.RAST.CDS.314 or ERR2221274.contigs.RAST.CDS.3243 or ERR2221274.contigs.RAST.CDS.1891 or ERR2221274.contigs.RAST.CDS.5150 or ERR2221274.contigs.RAST.CDS.754 | -
beta-glucosidase | H2O + beta-Methylglucoside <-> D-glucose + methanol | cytosol | 3.2.1.21 | ERR2221274.contigs.RAST.CDS.314 or ERR2221274.contigs.RAST.CDS.754 or ERR2221274.contigs.RAST.CDS.1891 or ERR2221274.contigs.RAST.CDS.3243 or ERR2221274.contigs.RAST.CDS.5150 or ERR2221274.contigs.RAST.CDS.3038 or ERR2221274.contigs.RAST.CDS.1886 or ERR2221274.contigs.RAST.CDS.4889 | -
Maltodextrin glucosidase (dextrin) | Dextrin + 5 H2O -> 6 D-glucose | cytosol | 3.2.1.20 | - | -
glycogen phosphorylase | Glycogen + phosphate -> D-Glucose 1-phosphate | cytosol | - | ERR2221274.contigs.RAST.CDS.2626 | -
Maltodextrin Glucosidase (Maltotriose) | H2O + maltotriose -> D-glucose + Maltose | cytosol | 3.2.1.20 | - | -
Amylomaltase (maltotriose) | Maltose + maltotriose -> D-glucose + Maltotetraose | cytosol | 2.4.1.25 | ERR2221274.contigs.RAST.CDS.5426 | -
Amylomaltase (maltotetraose) | Maltose + Maltotetraose -> D-glucose + maltopentaose | cytosol | 2.4.1.25 | ERR2221274.contigs.RAST.CDS.5426 | -
Amylomaltase (maltopentaose) | Maltose + maltopentaose -> D-glucose + Maltohexaose | cytosol | 2.4.1.25 | ERR2221274.contigs.RAST.CDS.5426 | -
Amylomaltase (maltohexaose) | Maltose + Maltohexaose -> D-glucose + maltoheptaose | cytosol | 2.4.1.25 | ERR2221274.contigs.RAST.CDS.5426 | -
Alpha-Glucosidase | H2O + Maltose -> 2 D-glucose | cytosol | 3.2.1.20 | (ERR2221274.contigs.RAST.CDS.2323 or ERR2221274.contigs.RAST.CDS.4340 or ERR2221274.contigs.RAST.CDS.4810 or ERR2221274.contigs.RAST.CDS.4970 or ERR2221274.contigs.RAST.CDS.3228) or (ERR2221274.contigs.RAST.CDS.2887 or ERR2221274.contigs.RAST.CDS.1475 or ERR2221274.contigs.RAST.CDS.1466) | -
maltose O-acetyltransferase | Acetyl-CoA + Maltose <-> Acetyl-maltose + CoA | cytosol | 2.3.1.79 | ERR2221274.contigs.RAST.CDS.4597 | -
pullulane hydrolysis by alpha-1,6 pullulanase and alpha-amylase, periplasmatic | 399 H2O + pullulan (n=1200 repeat units, alpha-1,4 and alph-1,6 bounds) -> 400 maltotriose | periplasm | - | - | -
Alpha, Alpha-Trehalase | H2O + Trehalose -> 2 D-glucose | cytosol | 3.2.1.28 | - | -

Genes: ERR2221274.contigs.RAST.CDS.5426, ERR2221274.contigs.RAST.CDS.314, ERR2221274.contigs.RAST.CDS.754, ERR2221274.contigs.RAST.CDS.5150, ERR2221274.contigs.RAST.CDS.1891, ERR2221274.contigs.RAST.CDS.3243, ERR2221274.contigs.RAST.CDS.3038, ERR2221274.contigs.RAST.CDS.1886, ERR2221274.contigs.RAST.CDS.4889, ERR2221274.contigs.RAST.CDS.2626, ERR2221274.contigs.RAST.CDS.2323, ERR2221274.contigs.RAST.CDS.4340, ERR2221274.contigs.RAST.CDS.4810, ERR2221274.contigs.RAST.CDS.4970, ERR2221274.contigs.RAST.CDS.3228, ERR2221274.contigs.RAST.CDS.2887, ERR2221274.contigs.RAST.CDS.1475, ERR2221274.contigs.RAST.CDS.1466, ERR2221274.contigs.RAST.CDS.4597